Protoporphyrin-IX biosynthesis in Oceanobacillus halophilus

Class: Porphyrin-containing compound metabolism. Proteins placed by automatic annotation (unreviewed entries).

Sub-pathway: 5-aminolevulinate from L-glutamyl-tRNA(Glu)
Step 1 of 2: glutamyl-tRNA reductase (EC 1.2.1.70). Genes: hemA (D8M06_03765, A0A495ADC8)
  (S)-4-amino-5-oxopentanoate + tRNA(Glu) + NADP(+) = L-glutamyl-tRNA(Glu) + NADPH + H(+) [RHEA:12344]
Step 2 of 2: glutamate-1-semialdehyde 2,1-aminomutase (EC 5.4.3.8). Genes: hemL (D8M06_14225, A0A494ZXI7), hemL (D8M06_03745, A0A495ADI1)
  (S)-4-amino-5-oxopentanoate = 5-aminolevulinate [RHEA:14265]

Sub-pathway: coproporphyrinogen-III from 5-aminolevulinate
Step 1 of 4: porphobilinogen synthase (EC 4.2.1.24). Genes: hemB (D8M06_03750, A0A495ADW1)
  2 5-aminolevulinate = porphobilinogen + 2 H2O + H(+) [RHEA:24064]
Step 3 of 4: uroporphyrinogen-III synthase (EC 4.2.1.75). Genes: D8M06_03755 (A0A495AEW3)
  hydroxymethylbilane = uroporphyrinogen III + H2O [RHEA:18965]
Step 4 of 4: uroporphyrinogen decarboxylase (EC 4.1.1.37). Genes: hemE (D8M06_14565, A0A494ZX60)
  uroporphyrinogen III + 4 H(+) = coproporphyrinogen III + 4 CO2 [RHEA:19865]
